Regulon: Carubv10017537m.g targets
Species: Capsella rubella
Database: PlantRegMap
Method: promoter motif matches that lie in conserved elements or pass the FunTFBS conservation filter

Targets with a functional binding site (FunTFBS) (185):
Carubv10028530m.g, Carubv10012300m.g, Carubv10010113m.g, Carubv10002088m.g, Carubv10026557m.g, Carubv10018730m.g, Carubv10020016m.g, Carubv10014415m.g, Carubv10005869m.g, Carubv10002666m.g, Carubv10021905m.g, Carubv10015907m.g, Carubv10017588m.g, Carubv10009081m.g, Carubv10017603m.g, Carubv10005446m.g, Carubv10024437m.g, Carubv10010679m.g, Carubv10002106m.g, Carubv10019687m.g, Carubv10022835m.g, Carubv10021345m.g, Carubv10021726m.g, Carubv10019683m.g, Carubv10003902m.g,
Carubv10014552m.g, Carubv10028613m.g, Carubv10022825m.g, Carubv10006444m.g, Carubv10009932m.g, Carubv10018427m.g, Carubv10026677m.g, Carubv10017370m.g, Carubv10024479m.g, Carubv10027359m.g, Carubv10026518m.g, Carubv10014482m.g, Carubv10027488m.g, Carubv10022772m.g, Carubv10026576m.g, Carubv10007192m.g, Carubv10000188m.g, Carubv10003044m.g, Carubv10007834m.g, Carubv10020484m.g, Carubv10025127m.g, Carubv10001699m.g, Carubv10012908m.g, Carubv10020215m.g, Carubv10002612m.g,
Carubv10012811m.g, Carubv10010791m.g, Carubv10024637m.g, Carubv10022844m.g, Carubv10016457m.g, Carubv10019967m.g, Carubv10005464m.g, Carubv10004212m.g, Carubv10028514m.g, Carubv10009327m.g, Carubv10014811m.g, Carubv10009669m.g, Carubv10003875m.g, Carubv10008818m.g, Carubv10017534m.g, Carubv10026535m.g, Carubv10007106m.g, Carubv10016764m.g, Carubv10005172m.g, Carubv10016403m.g, Carubv10012285m.g, Carubv10022501m.g, Carubv10016582m.g, Carubv10022186m.g, Carubv10003474m.g,
Carubv10020957m.g, Carubv10006038m.g, Carubv10006734m.g, Carubv10028341m.g, Carubv10012943m.g, Carubv10004119m.g, Carubv10025297m.g, Carubv10006306m.g, Carubv10011498m.g, Carubv10023459m.g, Carubv10015312m.g, Carubv10005108m.g, Carubv10026206m.g, Carubv10027637m.g, Carubv10008608m.g, Carubv10025746m.g, Carubv10012279m.g, Carubv10012954m.g, Carubv10001680m.g, Carubv10009124m.g, Carubv10000128m.g, Carubv10016363m.g, Carubv10007212m.g, Carubv10000774m.g, Carubv10001240m.g,
Carubv10027349m.g, Carubv10012198m.g, Carubv10016343m.g, Carubv10018424m.g, Carubv10007822m.g, Carubv10008331m.g, Carubv10026886m.g, Carubv10009520m.g, Carubv10009761m.g, Carubv10010029m.g, Carubv10013888m.g, Carubv10014555m.g, Carubv10011970m.g, Carubv10000389m.g, Carubv10008177m.g, Carubv10020307m.g, Carubv10011061m.g, Carubv10000066m.g, Carubv10003621m.g, Carubv10006912m.g, Carubv10019221m.g, Carubv10026077m.g, Carubv10019934m.g, Carubv10000368m.g, Carubv10011873m.g,
Carubv10013564m.g, Carubv10011434m.g, Carubv10015620m.g, Carubv10008379m.g, Carubv10008101m.g, Carubv10003033m.g, Carubv10024697m.g, Carubv10024742m.g, Carubv10015513m.g, Carubv10020992m.g, Carubv10004668m.g, Carubv10009082m.g, Carubv10005113m.g, Carubv10024232m.g, Carubv10014907m.g, Carubv10007025m.g, Carubv10016601m.g, Carubv10003794m.g, Carubv10022422m.g, Carubv10024121m.g, Carubv10007689m.g, Carubv10001831m.g, Carubv10013087m.g, Carubv10026564m.g, Carubv10027623m.g,
Carubv10014042m.g, Carubv10026603m.g, Carubv10022635m.g, Carubv10020355m.g, Carubv10009945m.g, Carubv10012259m.g, Carubv10004750m.g, Carubv10003184m.g, Carubv10024352m.g, Carubv10004145m.g, Carubv10010402m.g, Carubv10027585m.g, Carubv10005719m.g, Carubv10009538m.g, Carubv10012901m.g, Carubv10009210m.g, Carubv10027604m.g, Carubv10025468m.g, Carubv10009026m.g, Carubv10023752m.g, Carubv10027611m.g, Carubv10008662m.g, Carubv10020845m.g, Carubv10004544m.g, Carubv10023700m.g,
Carubv10011944m.g, Carubv10005427m.g, Carubv10020667m.g, Carubv10001054m.g, Carubv10013664m.g, Carubv10010090m.g, Carubv10011280m.g, Carubv10003639m.g, Carubv10009209m.g, Carubv10012985m.g

Targets with a motif in a conserved element (375):
Carubv10000222m.g, Carubv10000253m.g, Carubv10000306m.g, Carubv10000345m.g, Carubv10000448m.g, Carubv10000456m.g, Carubv10000560m.g, Carubv10000618m.g, Carubv10000702m.g, Carubv10000798m.g, Carubv10000875m.g, Carubv10000944m.g, Carubv10001101m.g, Carubv10001147m.g, Carubv10001173m.g, Carubv10001204m.g, Carubv10001484m.g, Carubv10001558m.g, Carubv10001571m.g, Carubv10001626m.g, Carubv10001724m.g, Carubv10001754m.g, Carubv10001873m.g, Carubv10002002m.g, Carubv10002005m.g,
Carubv10002109m.g, Carubv10002419m.g, Carubv10002470m.g, Carubv10002602m.g, Carubv10002657m.g, Carubv10002705m.g, Carubv10002745m.g, Carubv10002950m.g, Carubv10002981m.g, Carubv10003027m.g, Carubv10003140m.g, Carubv10003214m.g, Carubv10003305m.g, Carubv10003376m.g, Carubv10003395m.g, Carubv10003526m.g, Carubv10003645m.g, Carubv10003962m.g, Carubv10003977m.g, Carubv10003981m.g, Carubv10004000m.g, Carubv10004107m.g, Carubv10004138m.g, Carubv10004182m.g, Carubv10004251m.g,
Carubv10004269m.g, Carubv10004443m.g, Carubv10004485m.g, Carubv10004692m.g, Carubv10004736m.g, Carubv10004818m.g, Carubv10004836m.g, Carubv10004843m.g, Carubv10004897m.g, Carubv10004914m.g, Carubv10005011m.g, Carubv10005026m.g, Carubv10005090m.g, Carubv10005137m.g, Carubv10005139m.g, Carubv10005149m.g, Carubv10005178m.g, Carubv10005193m.g, Carubv10005272m.g, Carubv10005280m.g, Carubv10005354m.g, Carubv10005440m.g, Carubv10005474m.g, Carubv10005509m.g, Carubv10005629m.g,
Carubv10005640m.g, Carubv10005867m.g, Carubv10005910m.g, Carubv10005942m.g, Carubv10006145m.g, Carubv10006208m.g, Carubv10006387m.g, Carubv10006389m.g, Carubv10006451m.g, Carubv10006453m.g, Carubv10006475m.g, Carubv10006530m.g, Carubv10006541m.g, Carubv10006620m.g, Carubv10006638m.g, Carubv10006676m.g, Carubv10006692m.g, Carubv10006767m.g, Carubv10006776m.g, Carubv10006783m.g, Carubv10006811m.g, Carubv10006815m.g, Carubv10006890m.g, Carubv10007058m.g, Carubv10007144m.g,
Carubv10007173m.g, Carubv10007193m.g, Carubv10007311m.g, Carubv10007384m.g, Carubv10007387m.g, Carubv10007437m.g, Carubv10007531m.g, Carubv10007617m.g, Carubv10007634m.g, Carubv10007655m.g, Carubv10007659m.g, Carubv10008066m.g, Carubv10008175m.g, Carubv10008194m.g, Carubv10008205m.g, Carubv10008304m.g, Carubv10008405m.g, Carubv10008440m.g, Carubv10008506m.g, Carubv10008518m.g, Carubv10008646m.g, Carubv10008685m.g, Carubv10008799m.g, Carubv10008884m.g, Carubv10008931m.g,
Carubv10008953m.g, Carubv10008982m.g, Carubv10009043m.g, Carubv10009068m.g, Carubv10009083m.g, Carubv10009140m.g, Carubv10009212m.g, Carubv10009328m.g, Carubv10009355m.g, Carubv10009425m.g, Carubv10009466m.g, Carubv10009514m.g, Carubv10009641m.g, Carubv10009698m.g, Carubv10009703m.g, Carubv10009773m.g, Carubv10009800m.g, Carubv10009808m.g, Carubv10009813m.g, Carubv10009831m.g, Carubv10009900m.g, Carubv10009908m.g, Carubv10009909m.g, Carubv10010035m.g, Carubv10010051m.g,
Carubv10010193m.g, Carubv10010302m.g, Carubv10010320m.g, Carubv10010353m.g, Carubv10010367m.g, Carubv10010460m.g, Carubv10010659m.g, Carubv10010821m.g, Carubv10010842m.g, Carubv10010860m.g, Carubv10010927m.g, Carubv10011115m.g, Carubv10011202m.g, Carubv10011203m.g, Carubv10011423m.g, Carubv10011448m.g, Carubv10011451m.g, Carubv10011507m.g, Carubv10011707m.g, Carubv10011794m.g, Carubv10011880m.g, Carubv10012025m.g, Carubv10012322m.g, Carubv10012360m.g, Carubv10012375m.g,
Carubv10012400m.g, Carubv10012830m.g, Carubv10012879m.g, Carubv10012975m.g, Carubv10013009m.g, Carubv10013213m.g, Carubv10013240m.g, Carubv10013257m.g, Carubv10013300m.g, Carubv10013511m.g, Carubv10013542m.g, Carubv10013546m.g, Carubv10013719m.g, Carubv10013783m.g, Carubv10013830m.g, Carubv10013851m.g, Carubv10013873m.g, Carubv10013929m.g, Carubv10014056m.g, Carubv10014469m.g, Carubv10014620m.g, Carubv10014651m.g, Carubv10014706m.g, Carubv10014720m.g, Carubv10014794m.g,
Carubv10014859m.g, Carubv10014929m.g, Carubv10015025m.g, Carubv10015207m.g, Carubv10015242m.g, Carubv10015452m.g, Carubv10015824m.g, Carubv10015846m.g, Carubv10015972m.g, Carubv10016006m.g, Carubv10016090m.g, Carubv10016094m.g, Carubv10016196m.g, Carubv10016277m.g, Carubv10016294m.g, Carubv10016471m.g, Carubv10016611m.g, Carubv10016615m.g, Carubv10016636m.g, Carubv10016740m.g, Carubv10016861m.g, Carubv10016896m.g, Carubv10016900m.g, Carubv10016907m.g, Carubv10017136m.g,
Carubv10017143m.g, Carubv10017254m.g, Carubv10017258m.g, Carubv10017275m.g, Carubv10017350m.g, Carubv10017394m.g, Carubv10017398m.g, Carubv10017565m.g, Carubv10017605m.g, Carubv10017630m.g, Carubv10017694m.g, Carubv10017782m.g, Carubv10017786m.g, Carubv10017787m.g, Carubv10017978m.g, Carubv10018019m.g, Carubv10018060m.g, Carubv10018215m.g, Carubv10018262m.g, Carubv10018308m.g, Carubv10018492m.g, Carubv10018572m.g, Carubv10018583m.g, Carubv10018795m.g, Carubv10018957m.g,
Carubv10018997m.g, Carubv10019039m.g, Carubv10019281m.g, Carubv10019481m.g, Carubv10019648m.g, Carubv10019831m.g, Carubv10019859m.g, Carubv10019988m.g, Carubv10020019m.g, Carubv10020037m.g, Carubv10020065m.g, Carubv10020084m.g, Carubv10020131m.g, Carubv10020190m.g, Carubv10020195m.g, Carubv10020318m.g, Carubv10020401m.g, Carubv10020466m.g, Carubv10020515m.g, Carubv10020598m.g, Carubv10020606m.g, Carubv10020620m.g, Carubv10020691m.g, Carubv10020791m.g, Carubv10020909m.g,
Carubv10020950m.g, Carubv10021146m.g, Carubv10021147m.g, Carubv10021157m.g, Carubv10021371m.g, Carubv10021388m.g, Carubv10021462m.g, Carubv10021572m.g, Carubv10021611m.g, Carubv10021691m.g, Carubv10021788m.g, Carubv10021974m.g, Carubv10021990m.g, Carubv10022009m.g, Carubv10022269m.g, Carubv10022303m.g, Carubv10022399m.g, Carubv10022752m.g, Carubv10022833m.g, Carubv10022886m.g, Carubv10022927m.g, Carubv10022970m.g, Carubv10023131m.g, Carubv10023282m.g, Carubv10023305m.g,
Carubv10023410m.g, Carubv10023478m.g, Carubv10023683m.g, Carubv10023744m.g, Carubv10023829m.g, Carubv10023892m.g, Carubv10024002m.g, Carubv10024005m.g, Carubv10024052m.g, Carubv10024314m.g, Carubv10024336m.g, Carubv10024747m.g, Carubv10024767m.g, Carubv10024847m.g, Carubv10024920m.g, Carubv10025002m.g, Carubv10025225m.g, Carubv10025299m.g, Carubv10025485m.g, Carubv10025579m.g, Carubv10025629m.g, Carubv10025704m.g, Carubv10025737m.g, Carubv10025812m.g, Carubv10025953m.g,
Carubv10025976m.g, Carubv10026045m.g, Carubv10026050m.g, Carubv10026094m.g, Carubv10026101m.g, Carubv10026150m.g, Carubv10026179m.g, Carubv10026181m.g, Carubv10026233m.g, Carubv10026331m.g, Carubv10026370m.g, Carubv10026449m.g, Carubv10026512m.g, Carubv10026533m.g, Carubv10026621m.g, Carubv10026630m.g, Carubv10026643m.g, Carubv10026762m.g, Carubv10026769m.g, Carubv10026789m.g, Carubv10026970m.g, Carubv10027039m.g, Carubv10027188m.g, Carubv10027198m.g, Carubv10027227m.g,
Carubv10027243m.g, Carubv10027269m.g, Carubv10027495m.g, Carubv10027509m.g, Carubv10027565m.g, Carubv10027696m.g, Carubv10027753m.g, Carubv10027849m.g, Carubv10027851m.g, Carubv10027908m.g, Carubv10027912m.g, Carubv10028029m.g, Carubv10028132m.g, Carubv10028193m.g, Carubv10028215m.g, Carubv10028261m.g, Carubv10028376m.g, Carubv10028396m.g, Carubv10028502m.g, Carubv10028520m.g, Carubv10028529m.g, Carubv10028539m.g, Carubv10028551m.g, Carubv10028650m.g, Carubv10028664m.g
